Amino acid metabolism > degradation > branched-chain amino acid > leucine > methylcrotonoyl-CoA carboxylase heterodimer
Vanilla planifolia, MapMan bin assignment (PLAZA 5.0)

Identifier: 4.2.7.5.1
Parent bin: Amino acid metabolism > degradation > branched-chain amino acid > leucine
Child terms with annotated genes: Amino acid metabolism > degradation > branched-chain amino acid > leucine > methylcrotonoyl-CoA carboxylase heterodimer > subunit alpha (2); Amino acid metabolism > degradation > branched-chain amino acid > leucine > methylcrotonoyl-CoA carboxylase heterodimer > subunit beta (2)

Amino acid metabolism > degradation > branched-chain amino acid > leucine > methylcrotonoyl-CoA carboxylase heterodimer > subunit alpha (2):
- HPP92_018615
- HPP92_028017

Amino acid metabolism > degradation > branched-chain amino acid > leucine > methylcrotonoyl-CoA carboxylase heterodimer > subunit beta (2):
- HPP92_004071
- HPP92_004116
